Organism: Erwinia psidii. Proteins placed by automatic annotation (unreviewed entries).

Sub-pathway: FAD from FMN
Step 1 of 1: FAD synthase (EC 2.7.7.2); riboflavin kinase (EC 2.7.1.26). Genes: EB241_04370 (A0A3N6SPC8)
  FMN + ATP + H(+) = FAD + diphosphate [RHEA:17237]
  riboflavin + ATP = FMN + ADP + H(+) [RHEA:14357]

Pathway: FAD biosynthesis (cofactor biosynthesis) in Erwinia psidii.
